L-leucine degradation in Elaeis guineensis

Class: Amino-acid degradation. Proteins placed by automatic annotation (unreviewed entries).

Sub-pathway: (S)-3-hydroxy-3-methylglutaryl-CoA from 3-isovaleryl-CoA
Step 2 of 3: methylcrotonoyl-CoA carboxylase (EC 6.4.1.4). Genes: LOC105048694 (A0A6I9RH12)
  3-methylbut-2-enoyl-CoA + hydrogencarbonate + ATP = 3-methyl-(2E)-glutaconyl-CoA + ADP + phosphate + H(+) [RHEA:13589]
